Cellular respiration > oxidative phosphorylation > ATP synthase complex > membrane MF0 subcomplex > subunit g
Cucumis sativus, MapMan bin assignment (MapMan store resource 536)

Identifier: 2.4.6.1.7
Parent bin: Cellular respiration > oxidative phosphorylation > ATP synthase complex > membrane MF0 subcomplex

Genes assigned to this bin (3):
- csav3_2g001570
- csav3_1g040150
- csav3_ung052430
